ABC transporters - Legionella lytica
KEGG pathway lly02010
Organism: Legionella lytica (Prokaryotes > Bacteria > other Gammaproteobacteria > Legionella)
Projected from a reference pathway through KEGG orthologs, so not all of it need apply to this organism.
Class: Environmental Information Processing > Membrane transport

Interactions and regulation (reference wiring, genes placed by orthology)
Key: -> activation, -| inhibition, => induced expression, =| repressed expression, --- binding, -+- dissociation, ..> indirect effect, -/- lost interaction, ... state change.
Capsular polysaccharide is linked to the complex of J2N86_13945 [kpsM] + J2N86_13940 [kpsT] (relation type not given)
Lipoprotein is linked to the complex of lolD + J2N86_04605 [lolC_E_F] (relation type not given)
Lipopolysaccharide is linked to the complex of lptB + lptG + lptF (relation type not given)
Heme is linked to the complex of ccmA + ccmB + ccsA (relation type not given)
Betaine/Choline/L-Proline is linked to the complex of J2N86_11530 [opuA] + J2N86_11535 [opuC] (relation type not given)
D-Methionine is linked to the complex of J2N86_06670 [metN] + J2N86_06665 [metI] + J2N86_06660 [metQ] (relation type not given)
Phospholipid is linked to the complex of J2N86_06115 [mlaF]/J2N86_10950 [mlaF] + mlaE/J2N86_06110 [mlaE] + J2N86_10935 [mlaC] + mlaD/J2N86_06120 [mlaD] + J2N86_10930 [mlaB] (relation type not given)
sn-Glycerol 3-phosphate is linked to the complex of ugpC + ugpE + J2N86_07565 [ugpA] + J2N86_04665 [ugpB] (relation type not given)

Genes
J2N86_11535: ABC transporter permease subunit [K05845]
J2N86_11530: ATP-binding cassette domain-containing protein [K05847; EC 7.6.2.9]
J2N86_10935: ABC transporter substrate-binding protein [K07323]
J2N86_06120: MCE family protein [K02067]
mlaD (J2N86_10940): outer membrane lipid asymmetry maintenance protein MlaD [K02067]
J2N86_06110: MlaE family lipid ABC transporter permease subunit [K02066]
mlaE (J2N86_10945): lipid asymmetry maintenance ABC transporter permease subunit MlaE [K02066]
J2N86_10930: STAS domain-containing protein [K07122]
J2N86_06115: ATP-binding cassette domain-containing protein [K02065]
J2N86_10950: ABC transporter ATP-binding protein [K02065]
J2N86_04665: extracellular solute-binding protein [K05813]
J2N86_07565: ABC transporter permease subunit [K05814]
ugpE (J2N86_07570): sn-glycerol-3-phosphate ABC transporter permease UgpE [K05815]
ugpC (J2N86_07575): sn-glycerol-3-phosphate ABC transporter ATP-binding protein UgpC [K05816; EC 7.6.2.10]
J2N86_06660: MetQ/NlpA family ABC transporter substrate-binding protein [K02073]
J2N86_06665: ABC transporter permease [K02072]
J2N86_06670: methionine ABC transporter ATP-binding protein [K02071]
J2N86_13945: ABC transporter permease [K09688]
J2N86_13940: ABC transporter ATP-binding protein [K09689; EC 7.6.2.12]
J2N86_04605: lipoprotein-releasing ABC transporter permease subunit [K09808]
lolD (J2N86_04610): lipoprotein-releasing ABC transporter ATP-binding protein LolD [K09810; EC 7.6.2.-]
ccmD (J2N86_10880): heme exporter protein CcmD [K02196]
ccsA (J2N86_10885): cytochrome c biogenesis protein CcsA [K02195]
ccmB (J2N86_10890): heme exporter protein CcmB [K02194]
ccmA (J2N86_10895): heme ABC exporter ATP-binding protein CcmA [K02193; EC 7.6.2.5]
lptF (J2N86_03435): LPS export ABC transporter permease LptF [K07091]
lptG (J2N86_03440): LPS export ABC transporter permease LptG [K11720]
lptB (J2N86_11010): LPS export ABC transporter ATP-binding protein [K06861; EC 7.5.2.5]
ftsX (J2N86_03150): permease-like cell division protein FtsX [K09811]
ftsE (J2N86_03145): cell division ATP-binding protein FtsE [K09812]
msbA (J2N86_06740): lipid [K11085; EC 7.5.2.6]
